One subsystem of AGORA2 Paludibacter jiangxiensis NM7, a genome-scale metabolic model of Paludibacter jiangxiensis NM7, version 2.01: 3 reactions and 3 genes.
Reactions are grouped by the subsystem they have in other AGORA2 strains.

1. NG,NG-Dimethyl-L-arginine dimethylamidohydrolase, EC 3.5.3.18
   NG,NG-Dimethyl-L-arginine + H2O ⇌ L-citrulline + Dimethylamine  (cytoplasm)
   Genes: PJIAN_RS01260

2. NADPH protein-disulfide oxidoreductase
   NADP+ + Protein dithiol ⇌ H+ + NADPH + Protein disulfide  (cytoplasm)
   Genes: PJIAN_RS14545

3. Peptide-methionine thioredoxin-disulfide S-oxidoreductase
   H2O + Peptide-L-methionine + Oxidized thioredoxin ⇌ Peptide-L-methionine (R)-S-oxide + Reduced thioredoxin  (cytoplasm)
   Genes: PJIAN_RS13140

Genes: PJIAN_RS01260, PJIAN_RS14545, PJIAN_RS13140

Subsystem: Others